One subsystem of EMBL GEMs Renibacterium salmoninarum ATCC 33209, a genome-scale metabolic model of Renibacterium salmoninarum ATCC 33209: 11 reactions and 17 genes.
The model file names no subsystems; reactions are grouped by the subsystem or pathway that their identifiers have in BiGG, VMH, KEGG or MetaCyc, so a group may be only a fragment of its pathway.

- 2 H+ [cytosol] + 0.5 O2 [cytosol] + Ubiquinol-8 [cytosol] => H2O [cytosol] + Ubiquinone-8 [cytosol] + 2 H+ [extracellular space]. Cytochrome oxidase bd (ubiquinol-8: 2 protons), encoded by WP_012245807.1 and WP_012245808.1 and WP_012245809.1.
- L-Lactate + Ubiquinone-8 => Pyruvate + Ubiquinol-8 in the cytosol. L-Lactate dehydrogenase (ubiquinone) (EC 1.1.2.3), encoded by WP_012246102.1.
- L-Lactate + Menaquinone 8 => Menaquinol 8 + Pyruvate in the cytosol. L-Lactate dehydrogenase (menaquinone) (EC 1.1.2.3), encoded by WP_012246102.1.
- H+ + Menaquinone 8 + NADH => Menaquinol 8 + NAD+ in the cytosol. NADH dehydrogenase (menaquinone-8 & 0 protons), encoded by WP_012244828.1.
- H+ + NADH + Ubiquinone-8 => NAD+ + Ubiquinol-8 in the cytosol. NADH dehydrogenase (ubiquinone-8 ), encoded by WP_012243801.1.
- H+ + NADPH + Ubiquinone-8 => NADP+ + Ubiquinol-8 in the cytosol. NADPH Quinone Reductase (Ubiquinone-8), encoded by WP_041684598.1.
- H+ + Menaquinone 8 + NADPH => Menaquinol 8 + NADP+ in the cytosol. NADPH Quinone Reductase (Menaquinone-8), encoded by WP_012244828.1.
- H+ + NADPH + Ubiquinone => NADP+ + Ubiquinol in the cytosol. QRr, encoded by WP_041685061.1.
- H+ + NADPH + Oxidized thioredoxin => NADP+ + Reduced thioredoxin in the cytosol. Thioredoxin reductase (NADPH) (EC 1.8.1.9), encoded by WP_012246881.1 or WP_041684402.1.
- 2 H+ [cytosol] + 2 Ferricytochrome c [cytosol] + Ubiquinol [cytosol] => 2 H+ [extracellular space] + 2 Ferrocytochrome c C42H53FeN8O6S2 [cytosol] + Ubiquinone [cytosol]. CYO1a, encoded by WP_012244990.1 and WP_012244991.1 and WP_080503786.1.
- 0.5 O2 + 2 Ferrocytochrome c C42H53FeN8O6S2 => H2O + 2 Ferricytochrome c in the cytosol. CYO1b, encoded by WP_012244996.1 and WP_012244997.1 and WP_012245641.1 and WP_041684563.1.

Genes: WP_012244990.1, WP_012244991.1, WP_080503786.1, WP_012244996.1, WP_012244997.1, WP_012245641.1, WP_041684563.1, WP_012245807.1, WP_012245808.1, WP_012245809.1, WP_012246102.1, WP_012244828.1, WP_012243801.1, WP_041684598.1, WP_041685061.1, WP_012246881.1, WP_041684402.1

Subsystem: Oxidative Phosphorylation